Methionine Metabolism in Desulfomicrobium escambiense DSM 10707
Subsystem of EMBL GEMs Desulfomicrobium escambiense DSM 10707, a genome-scale metabolic model of Desulfomicrobium escambiense DSM 10707. It holds 15 reactions and 12 genes.
The model file names no subsystems; reactions are grouped by the subsystem or pathway that their identifiers have in BiGG, VMH, KEGG or MetaCyc, so a group may be only a fragment of its pathway.

1. Homoserine O trans acetylase (HSERTA), EC 2.3.1.31
   Acetyl-CoA + L-Homoserine ⇌ Coenzyme A + O Acetyl L homoserine  (cytosol)
   Genes: WP_028576738.1 or WP_028576740.1 or (WP_028576738.1 and WP_028576739.1)

2. O acetylhomoserine  thiol  lyase (AHSERL2), EC 2.5.1.49
   Hydrogen sulfide + O Acetyl L homoserine → Acetate + H+ + L-Homocysteine  (cytosol)
   Genes: WP_028576740.1

3. Adenosylhomocysteinase (AHCi), EC 3.3.1.1
   S-Adenosyl-L-homocysteine + H2O ⇌ Adenosine + L-Homocysteine  (cytosol)
   Genes: WP_028576653.1

4. Methionine synthase (METS), EC 2.1.1.13
   5-Methyltetrahydrofolate + L-Homocysteine → H+ + L-Methionine + 5,6,7,8-Tetrahydrofolate  (cytosol)
   Genes: WP_028576111.1 or WP_028576720.1 or WP_051306963.1

5. Methionine adenosyltransferase (METAT), EC 2.5.1.6
   ATP + H2O + L-Methionine → S-Adenosyl-L-methionine + Phosphate + Diphosphate  (cytosol)
   Genes: WP_028576654.1

6. Cytosine 5 methyltransferase (CYTOM), EC 2.1.1.37
   S-Adenosyl-L-methionine + Cytosine ⇌ S-Adenosyl-L-homocysteine + H+ + 5-Methylcytosine  (cytosol)

7. Methionine oxidation (spontaneous) (METOX1s)
   Hydrogen peroxide + L-Methionine → H2O + L-Methionine Sulfoxide  (cytosol)
   Genes: none (spontaneous)

8. L-methionine-S-oxide reductase (METSOXR1), EC 1.8.4.14
   L-Methionine Sulfoxide + Reduced thioredoxin → H2O + L-Methionine + Oxidized thioredoxin  (cytosol)
   Genes: WP_028577560.1

9. Methionine oxidation 2 (spontaneous) (METOX2s)
   Hydrogen peroxide + L-Methionine → H2O + L-methionine-R-sulfoxide  (cytosol)
   Genes: none (spontaneous)

10. L-methionine-R-sulfoxide reductase (METSOXR2), EC 1.8.4.14
   L-methionine-R-sulfoxide + Reduced thioredoxin → H2O + L-Methionine + Oxidized thioredoxin  (cytosol)
   Genes: WP_028577560.1 or (WP_028577016.1 and WP_028577560.1) or (WP_028577211.1 and WP_028577560.1)

11. METS (METS_1), EC 2.1.1.13
   5-Methyltetrahydrofolate + L-Homocysteine → L-Methionine + 5,6,7,8-Tetrahydrofolate  (cytosol)
   Genes: WP_028576720.1

12. Homoserine O-succinyltransferase (HSST), EC 2.3.1.46
   L-Homoserine + Succinyl-CoA → Coenzyme A + O-Succinyl-L-homoserine  (cytosol)

13. O-succinylhomoserine lyase (L-cysteine) (SHSL1), EC 2.5.1.48
   L-Cysteine + O-Succinyl-L-homoserine → L-Cystathionine + H+ + Succinate  (cytosol)
   Genes: WP_028576740.1

14. Cystathionine b-lyase (CYSTL), EC 4.4.1.8
   L-Cystathionine + H2O → L-Homocysteine + Ammonium + Pyruvate  (cytosol)
   Genes: WP_051307207.1

15. O-succinylhomoserine lyase (H2S) (SHSL2r), EC 2.5.1.48
   Hydrogen sulfide + O-Succinyl-L-homoserine → H+ + L-Homocysteine + Succinate  (cytosol)
   Genes: WP_028576740.1